Pentose phosphate pathway in Melghiribacillus thermohalophilus

Class: Carbohydrate degradation. Proteins placed by automatic annotation (unreviewed entries).

Sub-pathway: D-glyceraldehyde 3-phosphate and beta-D-fructose 6-phosphate from D-ribose 5-phosphate and D-xylulose 5-phosphate (non-oxidative stage)
Step 2 of 3: transaldolase (EC 2.2.1.2). Genes: tal (EDD68_10269, A0A4R3NC13)
  D-sedoheptulose 7-phosphate + D-glyceraldehyde 3-phosphate = D-erythrose 4-phosphate + beta-D-fructose 6-phosphate [RHEA:17053]
